# Secondary metabolism > phenolics > flavonoid biosynthesis > polyketide/acetate pathway

Organism: Brachypodium distachyon
Source: MapMan bin assignment (PLAZA 5.0)

Secondary metabolism > phenolics > flavonoid biosynthesis > polyketide/acetate pathway > enoyl-CoA hydratase (ECH) (1):
- LOC100825286 (3-hydroxyisobutyryl-CoA hydrolase-like protein 5)

Secondary metabolism > phenolics > flavonoid biosynthesis > polyketide/acetate pathway > hydroxyacyl-CoA dehydrogenase (HCD) (1):
Bradi2g57440

Secondary metabolism > phenolics > flavonoid biosynthesis > polyketide/acetate pathway > 3-ketoacyl-CoA thiolase (KAT) (2):
- LOC100834503 (3-ketoacyl-CoA thiolase 2, peroxisomal)
- LOC100824103 (3-ketoacyl-CoA thiolase 2, peroxisomal)

Secondary metabolism > phenolics > flavonoid biosynthesis > polyketide/acetate pathway > acetyl-CoA carboxylase (ACC) (2):
LOC100834926 LOC100846375

Identifier: 9.2.2.1
Parent bin: Secondary metabolism > phenolics > flavonoid biosynthesis
Child terms with annotated genes: Secondary metabolism > phenolics > flavonoid biosynthesis > polyketide/acetate pathway > enoyl-CoA hydratase (ECH) (1); Secondary metabolism > phenolics > flavonoid biosynthesis > polyketide/acetate pathway > hydroxyacyl-CoA dehydrogenase (HCD) (1); Secondary metabolism > phenolics > flavonoid biosynthesis > polyketide/acetate pathway > 3-ketoacyl-CoA thiolase (KAT) (2); Secondary metabolism > phenolics > flavonoid biosynthesis > polyketide/acetate pathway > acetyl-CoA carboxylase (ACC) (2)
